Gut microbiome atlas model msp_1958: genome-scale metabolic model of unclassified Sutterellaceae (metagenomic species pangenome msp_1958)
An automatically built model of a metagenomic species pangenome from the Human Gut Microbiome Atlas. It has no gene rules.

The model has 1350 reactions, 1437 metabolites and 0 genes. Metabolites by compartment: cytosol 1304, boundary 128, extracellular 4, extracellularC 1.
The model file names no subsystems; reactions are grouped by the subsystem or pathway that their identifiers have in BiGG, VMH, KEGG or MetaCyc, so a group may be only a fragment of its pathway.

Subsystems (reactions, genes):
- Reactions with no subsystem: 378, 0
- Transport: 141, 0
- Exchange and demand reactions: 119, 0
- Purine metabolism: 69, 0
- Fatty acid biosynthesis: 41, 0
- Pyrimidine metabolism: 37, 0
- Cysteine and methionine metabolism: 23, 0
- Phenylalanine, tyrosine and tryptophan biosynthesis: 21, 0
- Glycine, serine and threonine metabolism: 19, 0
- Porphyrin and chlorophyll metabolism: 18, 0
- Glycolysis / Gluconeogenesis: 18, 0
- Arginine and proline metabolism: 16, 0
- Terpenoid backbone biosynthesis: 16, 0
- Aminoacyl-tRNA biosynthesis: 16, 0
- Lipopolysaccharide biosynthesis: 15, 0
- Glycerophospholipid metabolism: 14, 0
- Alanine, aspartate and glutamate metabolism: 13, 0
- Folate biosynthesis: 13, 0
- One carbon pool by folate: 12, 0
- Nicotinate and nicotinamide metabolism: 11, 0
- Histidine metabolism: 11, 0
- Drug metabolism - other enzymes: 11, 0
- Lysine biosynthesis: 10, 0
- Glyoxylate and dicarboxylate metabolism: 9, 0
- Amino sugar and nucleotide sugar metabolism: 9, 0
- Thiamine metabolism: 9, 0
- Ubiquinone and other terpenoid-quinone biosynthesis: 9, 0
- Pentose phosphate pathway: 9, 0
- Fatty acid elongation: 9, 0
- Pantothenate and CoA biosynthesis: 8, 0
- Glycerolipid metabolism: 8, 0
- Valine, leucine and isoleucine biosynthesis: 8, 0
- Peptidoglycan biosynthesis: 8, 0
- Pyruvate metabolism: 7, 0
- Propanoate metabolism: 7, 0
- Butanoate metabolism: 7, 0
- Riboflavin metabolism: 6, 0
- Glutathione metabolism: 6, 0
- Vitamin B6 metabolism: 6, 0
- Phenylalanine metabolism: 6, 0
- Benzoate degradation: 6, 0
- Nitrogen metabolism: 5, 0
- Tryptophan metabolism: 5, 0
- Streptomycin biosynthesis: 5, 0
- Sphingolipid metabolism: 5, 0
- Chloroalkane and chloroalkene degradation: 5, 0
- Fluorobenzoate degradation: 5, 0
- Starch and sucrose metabolism: 4, 0
- Methane metabolism: 4, 0
- Fatty Acid Degradation: 4, 0
- Pentose and glucuronate interconversions: 4, 0
- Galactose metabolism: 4, 0
- Tyrosine metabolism: 4, 0
- Cyanoamino acid metabolism: 4, 0
- Primary bile acid biosynthesis: 4, 0
- Valine, leucine and isoleucine degradation: 4, 0
- Xylene degradation: 4, 0
- Nitrotoluene degradation: 4, 0
- D-Glutamine and D-glutamate metabolism: 3, 0
- Citrate cycle (TCA cycle): 3, 0
- Sulfur metabolism: 3, 0
- Biotin metabolism: 3, 0
- Fructose and mannose metabolism: 3, 0
- Ascorbate and aldarate metabolism: 3, 0
- Aminobenzoate degradation: 3, 0
- Limonene and pinene degradation: 3, 0
- alpha-Linolenic acid metabolism: 3, 0
- D-Alanine metabolism: 2, 0
- beta-Alanine metabolism: 2, 0
- Carbon fixation in photosynthetic organisms: 2, 0
- Inositol phosphate metabolism: 2, 0
- L-idonate degradation: 2, 0
- Taurine and hypotaurine metabolism: 2, 0
- Arachidonic acid metabolism: 2, 0
- Lysine degradation: 2, 0
- Selenocompound metabolism: 2, 0
- Butirosin and neomycin biosynthesis: 2, 0
- Biosynthesis of type II polyketide products: 2, 0
- Naphthalene degradation: 2, 0
- adenosylcobalamin biosynthesis II (aerobic): 2, 0
- tetrahydropteridine recycling: 2, 0
- Glycosphingolipid biosynthesis - ganglio series: 2, 0
- (aminomethyl)phosphonate degradation: 1, 0
- pyruvate fermentation to acetate and lactate I: 1, 0
- superoxide radicals degradation: 1, 0
- superpathway of chorismate metabolism: 1, 0
- beta-alanine biosynthesis II: 1, 0
- choline-O-sulfate degradation: 1, 0
- Synthesis and degradation of ketone bodies: 1, 0
- superpathway of (Kdo)2-lipid A biosynthesis: 1, 0
- Retinol metabolism: 1, 0
- Caprolactam degradation: 1, 0
- L-lysine biosynthesis I: 1, 0
- phenylmercury acetate degradation: 1, 0
- L-cysteine degradation III: 1, 0
- superpathway of seleno-compound metabolism: 1, 0
- arachidonate metabolites biosynthesis: 1, 0
- Steroid hormone biosynthesis: 1, 0
- D-Arginine and D-ornithine metabolism: 1, 0
- lactose degradation II: 1, 0
- Phenylpropanoid biosynthesis: 1, 0
- poly(ribitol phosphate) wall teichoic acid biosynthesis I (B. subtilis): 1, 0
- unsaturated, even numbered fatty acid beta-oxidation: 1, 0
- Biosynthesis of ansamycins: 1, 0
- Biosynthesis of vancomycin group antibiotics: 1, 0
- long-chain fatty acid activation: 1, 0
- hydrogen oxidation II (aerobic, NAD): 1, 0
- N-Glycan biosynthesis: 1, 0
- Ether lipid metabolism: 1, 0
- hydrogen oxidation III (anaerobic, NADP): 1, 0
- vancomycin resistance I: 1, 0
- Biosynthesis of unsaturated fatty acids: 1, 0
- Geraniol degradation: 1, 0
- superpathway of cytosolic glycolysis (plants), pyruvate dehydrogenase and TCA cycle: 1, 0
- superpathway of fatty acid biosynthesis II (plant): 1, 0
- palmitate biosynthesis I (animals and fungi): 1, 0
- superpathway of methylglyoxal degradation: 1, 0
- spermine and spermidine degradation I: 1, 0
- Flavone and flavonol biosynthesis: 1, 0
- ketogluconate metabolism: 1, 0
- ATP biosynthesis: 1, 0
- L-leucine degradation I: 1, 0

Biomass reaction Biomass_Bacteria: 54.613 H2O + 59.98 ATP + 0.001787 NAD + 4.5e-05 NADH + 0.000335 NADPH + 0.000112 NADP + 0.000168 CoA + 0.01128 NH3 + 0.000223 FAD + 0.000223 Pyridoxal phosphate + 0.000223 S-Adenosyl-L-methionine + 0.000279 Acetyl-CoA + 0.2557 L-Glutamate + 0.000223 Heme + 0.003008 Mn2+ + 0.5953 Glycine + 0.003008 Zn2+ + 0.4991 L-Alanine + 0.2091 GTP + 0.3334 L-Lysine + 0.2342 L-Aspartate + 0.000223 GSH + 0.00376 Sulfate + 0.2874 L-Arginine + 0.1298 CTP + 0.2557 L-Glutamine + 0.2097 L-Serine + 0.000223 TPP + 0.003008 Cu2+ + 0.1493 L-Methionine + 0.1401 UTP + 0.004512 Ca2+ + 0.05523 L-Tryptophan + 0.18 L-Phenylalanine + 0.134 L-Tyrosine + 3.1e-05 Malonyl-CoA + 9.8e-05 Succinyl-CoA + 0.08899 L-Cysteine + 0.000223 Tetrahydrofolate + 0.004512 Cl- + 0.4378 L-Leucine + 0.02481 dATP + 0.03327 Putrescine + 0.0921 L-Histidine + 0.000223 5-10-Methylenetetrahydrofolate + 0.2148 L-Proline + 0.2342 L-Asparagine + 0.003008 Co2+ + 0.4119 L-Valine + 0.2465 L-Threonine + 0.000223 10-Formyltetrahydrofolate + 0.000223 Chorismate + 0.000223 Riboflavin + 0.02561 dGTP + 0.007519 Mg + 0.006744 Spermidine + 0.2823 L-Isoleucine + 0.000223 5-Methyltetrahydrofolate + 0.02561 dCTP + 0.02481 TTP + 0.000223 Siroheme + 5.5e-05 Bactoprenyl diphosphate + 0.006767 Fe2+ + 0.006767 fe3 + 0.001345 two linked disacharide tripeptide murein units (uncrosslinked, middle of chain) + 0.000605 two disacharide linked murein units, tripeptide crosslinked tetrapeptide (A2pm->D-ala) (middle of chain) + 0.005381 two linked disacharide tetrapeptide murein units (uncrosslinked, middle of chain) + 0.005448 two disacharide linked murein units, tetrapeptide corsslinked tetrapeptide (A2pm->D-ala) (middle of chain) + 0.000673 three disacharide linked murein units (tetrapeptide crosslinked tetrapeptide (A2pm->D-ala) & tetrapeptide corsslinked tetrapeptide (A2pm->D-ala)) (middle of chain) => 59.81 ADP + 58.8062 Phosphate + 0.7498 PPi + 59.81 H+ + Biomass